Pathway: Apoptosis - fly - Delphinus delphis (saddleback dolphin)
KEGG pathway ddp04214
Organism: Delphinus delphis (saddleback dolphin) (Eukaryotes > Animals > Mammals > Artiodactyla)
Genes are placed on KEGG's reference pathway by orthology. The organism may not use every step.
Class: Cellular Processes > Cell growth and death

Apoptosis, or programmed cell death, is a critical factor in homeostasis in all multicellular organisms, playing a crucial role in removing excess unwanted cells without stimulation of an immune response. Caspases are the central components of the apoptotic response. In Drosophila, Dark promotes activation of the initiator caspase Dronc. Drosophila inhibitor of apoptosis protein 1 (DIAP1) inhibits Dronc and the effector caspases Drice and Dcp-1. RHG family proteins such as Rpr, Hid, Grim, Sickle, and Jafrac-2 promote cell death, in part by disrupting DIAP1's ability to inhibit caspase activity. Proapoptotic proteins such as caspases and RHG proteins are regulated through multiple pathways. The Drosophila steroid hormone ecdysone mediates cell death by controling the up-regulation of a number of proapoptotic genes. Cytotoxic stress such as DNA damage can activate P53, which in turn induces the expression of RHG genes. Eiger can initiate cell death through an IAP-sensitive cell death pathway via JNK signaling. Hid, a member of the RHG family, is negatively regulated by the epidermal growth factor (EGF) receptor-dependent survival signaling and positively regulated by the tumor suppressors Hippo, Salvador, and Warts.

[Interactions and regulation (reference wiring, genes placed by orthology)]
- ELF1/ELF4/ELF2 induces expression of CASP7.
- PRDX4/PRDX2 inhibits XIAP.
- XIAP inhibits CASP7 and TRAF4.
- CASP7 inhibits BTF3/BTF3L4/132437278 [EGD1], LMNB2/LMNB1, EIF5 and PARP1.
- TRAF4 activates MAP3K5.
- MAP3K5 indirectly activates MAPK9/MAPK8.
- MAPK9/MAPK8 activates JUN by phosphorylation.
- JUN induces expression of DUSP10.
- DUSP10 inhibits MAPK9/MAPK8.
- EIF2AK3 activates ATF4.
- ATF4 inhibits and represses expression of XIAP.
- HTRA2 inhibits XIAP.
- CASP8 activates CASP7.
- EGFR activates KRAS.
- KRAS activates BRAF.
- BRAF activates MAPK1/MAPK3.
- The complex of SAV1 + LATS2/LATS1 inhibits and represses expression of XIAP.
- ATM activates TP63.
- ATR activates TP63.
- TRAF6 activates the complex of TAB2 + MAP3K7.
- MAP3K7 activates MAP2K7 by phosphorylation.
- MAP2K7 activates MAPK9/MAPK8 by phosphorylation.

[Genes]
- BTF3 (132423504): nascent polypeptide-associated complex subunit beta [K01527]
- BTF3L4 (132432064): nascent polypeptide-associated complex subunit beta [K01527]
- 132437278: nascent polypeptide-associated complex subunit beta [K01527]
- APAF1 (132433973): apoptotic protease-activating factor [K02084]
- TRAF6 (132429876): (RefSeq) TNF receptor-associated factor 6 isoform X1 [K03175; EC 2.3.2.27]
- EIF5 (132419967): translation initiation factor 5 [K03262]
- PRDX4 (132418493): (RefSeq) peroxiredoxin-4 [K03386; EC 1.11.1.24]
- PRDX2 (132422847): (RefSeq) peroxiredoxin-2 [K03386; EC 1.11.1.24]
- EGFR (132430855): (RefSeq) epidermal growth factor receptor isoform X1 [K04361; EC 2.7.10.1]
- BRAF (132431249): (RefSeq) serine/threonine-protein kinase B-raf isoform X1 [K04365; EC 2.7.11.1]
- MAPK1 (132436061): (RefSeq) mitogen-activated protein kinase 1 isoform X1 [K04371; EC 2.7.11.24]
- MAPK3 (132438124): (RefSeq) mitogen-activated protein kinase 3 [K04371; EC 2.7.11.24]
- ATF4 (132434094): cyclic AMP-dependent transcription factor ATF-4 [K04374]
- CASP7 (132439593): (RefSeq) caspase-7 [K04397; EC 3.4.22.60]
- CASP8 (132428440): (RefSeq) caspase-8 isoform X1 [K04398; EC 3.4.22.61]
- TAB2 (132436859): TAK1-binding protein 2 [K04404]
- MAP3K5 (132436900): (RefSeq) mitogen-activated protein kinase kinase kinase 5 isoform X1 [K04426; EC 2.7.11.25]
- MAP3K7 (132437051): (RefSeq) mitogen-activated protein kinase kinase kinase 7 isoform X1 [K04427; EC 2.7.11.25]
- MAP2K7 (132422718): (RefSeq) dual specificity mitogen-activated protein kinase kinase 7 isoform X1 [K04431; EC 2.7.12.2]
- MAPK9 (132423002): (RefSeq) mitogen-activated protein kinase 9 isoform X1 [K04440; EC 2.7.11.24]
- MAPK8 (132439873): (RefSeq) mitogen-activated protein kinase 8 isoform X1 [K04440; EC 2.7.11.24]
- JUN (132432422): transcription factor AP-1 [K04448]
- XIAP (132418040): (RefSeq) E3 ubiquitin-protein ligase XIAP [K04725; EC 2.3.2.27]
- AIFM1 (132418585): apoptosis-inducing factor 1 [K04727; EC 1.-.-.-]
- ATM (132429552): (RefSeq) serine-protein kinase ATM isoform X1 [K04728; EC 2.7.11.1]
- TSPO2 (132431537): translocator protein [K05770]
- TSPO (132433364): translocator protein [K05770]
- MFN2 (132427260): mitofusin 2 [K06030; EC 3.6.5.-]
- ATR (132425040): (RefSeq) serine/threonine-protein kinase ATR [K06640; EC 2.7.11.1]
- LMNB2 (132422570): lamin B [K07611]
- LMNB1 (132423322): lamin B [K07611]
- KRAS (132433553): GTPase KRas [K07827]
- RHOT1 (132414147): mitochondrial Rho GTPase 1 [K07870; EC 3.6.5.-]
- HTRA2 (132435303): (RefSeq) serine protease HTRA2, mitochondrial isoform X1 [K08669; EC 3.4.21.108]
- 132424235: cytochrome c-like [K08738]
- LATS2 (132413554): (RefSeq) serine/threonine-protein kinase LATS2 [K08791; EC 2.7.11.1]
- LATS1 (132436853): (RefSeq) serine/threonine-protein kinase LATS1 [K08791; EC 2.7.11.1]
- EIF2AK3 (132435252): (RefSeq) eukaryotic translation initiation factor 2-alpha kinase 3 [K08860; EC 2.7.11.1]
- ELF1 (132413522): E74-like factor 1/2/4 [K09428]
- ELF4 (132418066): E74-like factor 1/2/4 [K09428]
- ELF2 (132426170): E74-like factor 1/2/4 [K09428]
- TRAF4 (132414995): TNF receptor-associated factor 4 [K09848]
- TP63 (132424832): tumor protein p63 [K10149]
- BIRC6 (132435000): (RefSeq) baculoviral IAP repeat-containing protein 6 isoform X1 [K10586; EC 2.3.2.23]
- SAV1 (132420287): scaffold protein salvador [K16686]
- DNM1L (132433588): (RefSeq) dynamin-1-like protein isoform X1 [K17065; EC 3.6.5.5]
- DUSP10 (132415013): (RefSeq) dual specificity protein phosphatase 10 [K20216; EC 3.1.3.16, 3.1.3.48]
- PARP1 (132414651): (RefSeq) poly [ADP-ribose] polymerase 1 [K24070; EC 2.4.2.30]
